Methanothermobacter sp. KEPCO 2
===============================

Carbohydrate-active enzymes of this genome, by CAZy family (locus or protein name [GenBank protein]).
Taxonomy ID: 3240977
Lineage: cellular organisms; Archaea; Methanobacteriati; Methanobacteriota; Methanomada group; Methanobacteria; Methanobacteriales; Methanobacteriaceae; Methanothermobacter; unclassified Methanothermobacter
GlycosylTransferases (GT) in 25 proteins

GT2
  AB9H23_01655 [XEA75689.1]
  AB9H23_02530 [XEA75850.1]
  AB9H23_02515 [XEA75847.1]
  AB9H23_02350 (fragment) [XEA75815.1]
  AB9H23_01455 [XEA76230.1]
  AB9H23_03325 [XEA76000.1]
GT2+GT1
  AB9H23_04955 [XEA74624.1]
GT4
  AB9H23_02525 [XEA75849.1]
  AB9H23_02375 (fragment) [XEA75820.1]
  AB9H23_02365 [XEA75818.1]
  AB9H23_02355 [XEA75816.1]
  AB9H23_01660 [XEA75690.1]
  AB9H23_02865 [XEA75913.1]
  AB9H23_02495 [XEA75843.1]
  AB9H23_01465 [XEA75654.1]
  AB9H23_02465 [XEA75837.1]
  AB9H23_02360 [XEA75817.1]
GT20
  AB9H23_00150 [XEA75414.1]
GT28
  AB9H23_08725 [XEA75314.1]
GT66
  AB9H23_00835 [XEA75536.1]
  AB9H23_00830 [XEA75535.1]
  AB9H23_08620 [XEA75294.1]
GT81
  AB9H23_07480 [XEA75080.1]
GTnc
  AB9H23_02470 [XEA75838.1]